Pathway: Biosynthesis of various plant secondary metabolites - Rhizobium jaguaris
KEGG pathway rjg00999
Organism: Rhizobium jaguaris (Prokaryotes > Bacteria > Alphaproteobacteria > Rhizobium)
Projected from a reference pathway through KEGG orthologs, so not all of it need apply to this organism.
Class: Metabolism > Biosynthesis of other secondary metabolites

Reactions
L-Methionine => S-Adenosyl-L-methionine. Orthophosphate + Diphosphate + S-Adenosyl-L-methionine <=> ATP + L-Methionine + H2O (R00177, EC 2.5.1.6). Catalysed by S-adenosylmethionine synthetase: CCGE525_03085.
cis-beta-D-Glucosyl-2-hydroxycinnamate => cis-2-Hydroxycinnamate. cis-beta-D-Glucosyl-2-hydroxycinnamate + H2O <=> cis-2-Hydroxycinnamate + D-Glucose (R04998, EC 3.2.1.21). Catalysed by beta-glucosidase: CCGE525_26680, CCGE525_32745; beta-glucosidase: CCGE525_18045.
3-Dehydroshikimate => 3,5-Dehydroshikimate. 3-Dehydroshikimate + NADP+ <=> 3,5-Dehydroshikimate + NADPH + H+ (R12885, EC 1.1.1.25). Catalysed by shikimate dehydrogenase: CCGE525_00020.
